# EGFR tyrosine kinase inhibitor resistance - Bos javanicus (banteng)
KEGG pathway bjv01521
Organism: Bos javanicus (banteng) (Eukaryotes > Animals > Mammals > Artiodactyla)
Genes are placed on KEGG's reference pathway by orthology. The organism may not use every step.
Only part of this genome's gene assignments is listed here.
Class: Human Diseases > Drug resistance: antineoplastic

## Interactions and regulation (reference wiring, genes placed by orthology)
  Key: -> activation, -| inhibition, => induced expression, =| repressed expression, --- binding, -+- dissociation, ..> indirect effect, -/- lost interaction, ... state change.
  EGF -> EGFR; the complex of ERBB2 + EGFR; the complex of EGFR + ERBB3
  the complex of ERBB2 + EGFR -> JAK1/JAK2; GAB1; PLCG1/PLCG2; SHC1 group (SHC1, SHC2, SHC3, SHC4)
  JAK1/JAK2 -> STAT3 (phosphorylation)
  STAT3 --- STAT3
  GAB1 -> PIK3CD group (PIK3CD, PIK3CA, PIK3CB, PIK3R1, PIK3R3, PIK3R2)
  PIK3CD group -> Phosphatidylinositol-3,4,5-trisphosphate
  Phosphatidylinositol-3,4,5-trisphosphate -> AKT3/AKT2/AKT1
  AKT3/AKT2/AKT1 -> MTOR (phosphorylation)
  AKT3/AKT2/AKT1 -| BAD; GSK3B; FOXO3 (phosphorylation)
  MTOR -> RPS6KB1/RPS6KB2 (phosphorylation)
  MTOR -| EIF4EBP1 (phosphorylation)
  SHC1 group -> GRB2
  GRB2 -> SOS2/SOS1
  SOS2/SOS1 -> KRAS/NRAS
  KRAS/NRAS -> BRAF/RAF1/ARAF
  BRAF/RAF1/ARAF -> MAP2K1/MAP2K2 (phosphorylation)
  MAP2K1/MAP2K2 -> MAPK1/MAPK3 (phosphorylation)
  PLCG1/PLCG2 -> Diacylglycerol
  Diacylglycerol -> PRKCA/PRKCB/PRKCG
  PRKCA/PRKCB/PRKCG -> BRAF/RAF1/ARAF (indirect effect)
  EGFR -> JAK1/JAK2; GAB1; PLCG1/PLCG2; SHC1 group
  the complex of EGFR + ERBB3 -> JAK1/JAK2; GAB1; PLCG1/PLCG2; SHC1 group
  Gefitinib (JP19/USAN/INN) -| EGFR (missing interaction)
  Erlotinib (INN) -| EGFR (missing interaction)
  NRG2 -> the complex of EGFR + ERBB3; the complex of ERBB3 + ERBB2
  the complex of ERBB3 + ERBB2 -> JAK1/JAK2; GAB1; PLCG1/PLCG2; SHC1 group
  PTEN -| Phosphatidylinositol-3,4,5-trisphosphate (missing interaction)
  HGF -> the complex of MET + ERBB3; MET
  MET -> ERBB3 (phosphorylation)
  MET -> JAK1/JAK2; GAB1; PLCG1/PLCG2; SHC1 group
  the complex of MET + ERBB3 -> JAK1/JAK2; GAB1; PLCG1/PLCG2; SHC1 group
  IGF1 -> IGF1R
  IGF1R -> JAK1/JAK2; GAB1; PLCG1/PLCG2; SHC1 group
  PDGFA/PDGFC/PDGFD -> PDGFRA/PDGFRB
  PDGFRA/PDGFRB -> JAK1/JAK2; GAB1; PLCG1/PLCG2; SHC1 group
  KDR -> JAK1/JAK2; GAB1; PLCG1/PLCG2; SHC1 group
  NF1 -| KRAS/NRAS (missing interaction)
  BCL2L1 -| BAX
  IL6 -> IL6R
  IL6R -> JAK1/JAK2; GAB1; PLCG1/PLCG2; SHC1 group
  FGFR2/FGFR3 -> JAK1/JAK2; GAB1; PLCG1/PLCG2; SHC1 group
  AXL -> JAK1/JAK2; GAB1; PLCG1/PLCG2; SHC1 group
  BCL2 -| BAX

## Genes
  PIK3CD (133227815): phosphatidylinositol-4,5-bisphosphate 3-kinase catalytic subunit alpha/beta/delta [K00922; EC 2.7.1.153]
  PIK3CA (133246704): phosphatidylinositol-4,5-bisphosphate 3-kinase catalytic subunit alpha/beta/delta [K00922; EC 2.7.1.153]
  PIK3CB (133249688): phosphatidylinositol-4,5-bisphosphate 3-kinase catalytic subunit alpha/beta/delta [K00922; EC 2.7.1.153]
  PTEN (133239127): phosphatidylinositol-3,4,5-trisphosphate 3-phosphatase and dual-specificity protein phosphatase PTEN [K01110; EC 3.1.3.16, 3.1.3.48, 3.1.3.67]
  PLCG1 (133259725): phosphatidylinositol phospholipase C, gamma-1 [K01116; EC 3.1.4.11]
  BAD (133241390): Bcl-2-antagonist of cell death [K02158]
  BAX (133230911): apoptosis regulator BAX [K02159]
  BCL2 (133237830): apoptosis regulator Bcl-2 [K02161]
  PIK3R1 (133233505): phosphoinositide-3-kinase regulatory subunit alpha/beta/delta [K02649]
  PIK3R3 (133244661): phosphoinositide-3-kinase regulatory subunit alpha/beta/delta [K02649]
  PIK3R2 (133250392): phosphoinositide-3-kinase regulatory subunit alpha/beta/delta [K02649]
  PRKCA (133232989): classical protein kinase C alpha type [K02677; EC 2.7.11.13]
  GSK3B (133237455): glycogen synthase kinase 3 beta [K03083; EC 2.7.11.26]
  SOS2 (133255258): son of sevenless [K03099]
  SOS1 (133256909): son of sevenless [K03099]
  EGF (133249260): epidermal growth factor [K04357]
  PDGFA (133238844): platelet-derived growth factor subunit A [K04359]
  EGFR (133234980): epidermal growth factor receptor [K04361; EC 2.7.10.1]
  PDGFRA (133249547): platelet-derived growth factor receptor alpha [K04363; EC 2.7.10.1]
  GRB2 (133232885): growth factor receptor-bound protein 2 [K04364]
  BRAF (133246503): B-Raf proto-oncogene serine/threonine-protein kinase [K04365; EC 2.7.11.1]
  RAF1 (133235543): RAF proto-oncogene serine/threonine-protein kinase [K04366; EC 2.7.11.1]
  MAP2K1 (133255661): mitogen-activated protein kinase kinase 1 [K04368; EC 2.7.12.2]
  MAP2K2 (133250870): mitogen-activated protein kinase kinase 2 [K04369; EC 2.7.12.2]
  MAPK1 (133229177): mitogen-activated protein kinase 1/3 [K04371; EC 2.7.11.24]
  MAPK3 (133238450): mitogen-activated protein kinase 1/3 [K04371; EC 2.7.11.24]
  JAK2 (133252625): Janus kinase 2 [K04447; EC 2.7.10.2]
  AKT3 (133227689): RAC serine/threonine-protein kinase [K04456; EC 2.7.11.1]
  AKT2 (133230605): RAC serine/threonine-protein kinase [K04456; EC 2.7.11.1]
  AKT1 (133234666): RAC serine/threonine-protein kinase [K04456; EC 2.7.11.1]
  BCL2L1 (133259562): Bcl-2-like 1 (apoptosis regulator Bcl-X) [K04570]
  RPS6KB1 (133231708): ribosomal protein S6 kinase beta [K04688; EC 2.7.11.1]
  RPS6KB2 (133241528): ribosomal protein S6 kinase beta [K04688; EC 2.7.11.1]
  STAT3 (133232446): signal transducer and activator of transcription 3 [K04692]
  IL6R (133240161): interleukin 6 receptor [K05055]
  ERBB2 (133232347): receptor tyrosine-protein kinase erbB-2 [K05083; EC 2.7.10.1]
  ERBB3 (133247698): receptor tyrosine-protein kinase erbB-3 [K05084; EC 2.7.10.1]
  IGF1R (133234099): insulin-like growth factor 1 receptor [K05087; EC 2.7.10.1]
  PDGFRB (133251480): platelet-derived growth factor receptor beta [K05089; EC 2.7.10.1]
  FGFR2 (133239485): fibroblast growth factor receptor 2 [K05093; EC 2.7.10.1]
  FGFR3 (133249942): fibroblast growth factor receptor 3 [K05094; EC 2.7.10.1]
  KDR (133249556): kinase insert domain protein receptor [K05098; EC 2.7.10.1]
  MET (133246088): proto-oncogene tyrosine-protein kinase Met [K05099; EC 2.7.10.1]
  AXL (133230636): AXL receptor tyrosine kinase [K05115; EC 2.7.10.1]
  IL6 (133245937): interleukin 6 [K05405]
  PDGFC (133228679): platelet derived growth factor C/D [K05450]
  PDGFD (133261625): platelet derived growth factor C/D [K05450]
  NRG2 (133251331): neuregulin 2 [K05456]
  IGF1 (133247811): insulin-like growth factor 1 [K05459]
  HGF (133245981): hepatocyte growth factor [K05460]
  PLCG2 (133229919): phosphatidylinositol phospholipase C, gamma-2 [K05859; EC 3.1.4.11]
  SHC1 (133239926): SHC-transforming protein 1 [K06279]
  MTOR (133227796): serine/threonine-protein kinase mTOR [K07203; EC 2.7.11.1]
  EIF4EBP1 (133240001): eukaryotic translation initiation factor 4E binding protein 1 [K07205]
  KRAS (133248006): GTPase KRas [K07827]
  NRAS (133243503): GTPase NRas [K07828]
  NF1 (133231835): neurofibromin 1 [K08052]
  ARAF (133243257): A-Raf proto-oncogene serine/threonine-protein kinase [K08845; EC 2.7.11.1]
  FOXO3 (133253864): forkhead box protein O3 [K09408]
  GAB1 (133228562): GRB2-associated-binding protein 1 [K09593]
  JAK1 (133244473): Janus kinase 1 [K11217; EC 2.7.10.2]
  SHC2 (133251159): SHC-transforming protein 2 [K17447]
  SHC3 (133253079): SHC-transforming protein 3 [K17448]
  SHC4 (133254685): SHC-transforming protein 4 [K17449]
  PRKCB (133238399): classical protein kinase C beta type [K19662; EC 2.7.11.13]
  PRKCG (133231035): classical protein kinase C gamma type [K19663; EC 2.7.11.13]
